Aminoacyl-tRNA biosynthesis - Flagellimonas ulvae
KEGG pathway fue00970
Organism: Flagellimonas ulvae (Prokaryotes > Bacteria > Bacteroidota > Flagellimonas)
The steps and any description are KEGG's general ones. This genome's genes are matched to them by orthology.
Only part of this genome's gene assignments is listed here.
Class: Genetic Information Processing > Translation

Reactions:
- L-Tyrosine => L-Tyrosyl-tRNA(Tyr). ATP + L-Tyrosine + tRNA(Tyr) <=> AMP + Diphosphate + L-Tyrosyl-tRNA(Tyr) (R02918, EC 6.1.1.1). Catalysed by tyrosyl-tRNA synthetase: tyrS (ACOKFD_10345).
- L-Asparagine => L-Asparaginyl-tRNA(Asn). ATP + L-Asparagine + tRNA(Asn) <=> AMP + Diphosphate + L-Asparaginyl-tRNA(Asn) (R03648, EC 6.1.1.22). Catalysed by asparaginyl-tRNA synthetase: asnS (ACOKFD_16590).
- L-Lysine => L-Lysyl-tRNA. ATP + L-Lysine + tRNA(Lys) <=> AMP + Diphosphate + L-Lysyl-tRNA (R03658, EC 6.1.1.6). Catalysed by lysyl-tRNA synthetase, class II: lysS (ACOKFD_09035).
- L-Proline => L-Prolyl-tRNA(Pro). ATP + L-Proline + tRNA(Pro) <=> AMP + Diphosphate + L-Prolyl-tRNA(Pro) (R03661, EC 6.1.1.15). Catalysed by prolyl-tRNA synthetase: proS (ACOKFD_07140).
- L-Tryptophan => L-Tryptophanyl-tRNA(Trp). ATP + L-Tryptophan + tRNA(Trp) <=> AMP + Diphosphate + L-Tryptophanyl-tRNA(Trp) (R03664, EC 6.1.1.2). Catalysed by tryptophanyl-tRNA synthetase: trpS (ACOKFD_12810).

Other genes on the map:
- ACOKFD_16730: tRNA-Gln [K14223]
